Glycosylphosphatidylinositol (GPI)-anchor biosynthesis - Cotesia typhae
KEGG pathway ctyp00563
Organism: Cotesia typhae (Eukaryotes > Animals > Insects > Hymenoptera)
The steps and any description are KEGG's general ones. This genome's genes are matched to them by orthology.
Only part of this genome's gene assignments is listed here.
Class: Metabolism > Glycan biosynthesis and metabolism

GPI-anchor remodeling (module M00983, complete in this genome)
(1) C22970 => C22971. C22970 + H2O <=> C22971 + Hexadecanoic acid (R13398, EC 3.-.-.-). Catalysed by GPI inositol-deacylase: Pgap1 (141523893).
(2) C22971 => C22963. C22971 + H2O <=> C22963 + Ethanolamine phosphate (R13399, EC 3.1.-.-). Catalysed by ethanolamine phosphate phosphodiesterase: Pgap5 (141534914).
(3) C22963 => C22964. C22963 + H2O <=> C22964 + Unsaturated fatty acid (R13394, EC 3.1.1.-). Catalysed by post-GPI attachment to proteins factor 3: Pgap3 (141531649).
(4) C22964 => C22965. C22964 + Stearoyl-CoA <=> C22965 + CoA (R13396, EC 2.3.1.-). Catalysed by post-GPI attachment to proteins factor 2: 141529475, 141532235.

GPI-anchor biosynthesis, core oligosaccharide (module M00065, partly present)
(1) 1-Phosphatidyl-D-myo-inositol => (GlcNAc)1 (Ino-P)1. UDP-N-acetyl-D-glucosamine + 1-Phosphatidyl-D-myo-inositol <=> UDP + G00143 (R05916, EC 2.4.1.198). Catalysed by phosphatidylinositol N-acetylglucosaminyltransferase subunit A: Pig-a (141534796); phosphatidylinositol N-acetylglucosaminyltransferase subunit C: Pig-c (141538128); phosphatidylinositol N-acetylglucosaminyltransferase subunit Q: Pig-q (141527745); phosphatidylinositol N-acetylglucosaminyltransferase subunit P: 141535413.
(2) (GlcNAc)1 (Ino-P)1 => (GlcN)1 (Ino-P)1. G00143 + H2O <=> G00144 + Acetate (R05917, EC 3.5.1.89). Catalysed by N-acetylglucosaminylphosphatidylinositol deacetylase: Pig-l (141535227).
(3) (GlcN)1 (Ino-P)1 => (GlcN)1 (Ino(acyl)-P)1. Reaction R05918.
(4) (GlcN)1 (Ino(acyl)-P)1 => (GlcN)1 (Ino(acyl)-P)1 (Man)1. Dolichyl phosphate D-mannose + G00145 <=> Dolichyl phosphate + G00146 (R05919, EC 2.4.1.-). Catalysed by GPI mannosyltransferase 1 subunit M: 141529889; GPI mannosyltransferase 1 subunit X: 141527298.
(5) (GlcN)1 (Ino(acyl)-P)1 (Man)1 <=> (GlcN)1 (Ino(acyl)-P)1 (Man)2. G00146 + Dolichyl phosphate D-mannose <=> G13128 + Dolichyl phosphate (R12350, EC 2.4.1.-). Catalysed by GPI mannosyltransferase 2: Pig-v (141536750).
(6) (GlcN)1 (Ino(acyl)-P)1 (Man)2 <=> (GlcN)1 (Ino(acyl)-P)1 (Man)2 (EtN)1 (P)1. G13128 + Phosphatidylethanolamine <=> G00148 + 1,2-Diacyl-sn-glycerol (R12351, EC 2.7.-.-). Catalysed by GPI ethanolamine phosphate transferase 1: 141530655.
(7) (GlcN)1 (Ino(acyl)-P)1 (Man)2 (EtN)1 (P)1 => (GlcN)1 (Ino(acyl)-P)1 (Man)3 (EtN)1 (P)1. Dolichyl phosphate D-mannose + G00148 <=> Dolichyl phosphate + G00149 (R05922, EC 2.4.1.-). Catalysed by GPI mannosyltransferase 3: Pig-b (141530346), 141530349.
(8) (GlcN)1 (Ino(acyl)-P)1 (Man)3 (EtN)1 (P)1 => (GlcN)1 (Ino(acyl)-P)1 (Man)3 (EtN)2 (P)2. Reaction R08107.
(9) (GlcN)1 (Ino(acyl)-P)1 (Man)3 (EtN)2 (P)2 => (GlcN)1 (Ino(acyl)-P)1 (Man)3 (EtN)3 (P)3. Reaction R12702.

Further reactions
Dolichyl phosphate D-mannose + (GlcN)1 (Ino(acyl)-P)1 (Man)3 (EtN)1 (P)1 => (GlcN)1 (Ino(acyl)-P)1 (Man)4 (EtN)1 (P)1. Dolichyl phosphate D-mannose + G00149 <=> Dolichyl phosphate + G00140 (R07129, EC 2.4.1.-). Catalysed by GPI mannosyltransferase 4: Pig-z (141535494).
C22972 => Hexadecanoic acid + C22966. C22972 + H2O <=> C22966 + Hexadecanoic acid (R12687, EC 3.-.-.-). Catalysed by GPI inositol-deacylase: Pgap1.
C22966 => C22967. C22966 + H2O <=> C22967 + Unsaturated fatty acid (R13395, EC 3.1.1.-). Catalysed by post-GPI attachment to proteins factor 3: Pgap3.

Other genes on the map
Gaa1 (141537873): GPI-anchor transamidase subunit GAA1 [K05289]
141538398: GPI-anchor transamidase subunit K [K05290]
Pig-s (141534330): GPI-anchor transamidase subunit S [K05291]
Pig-t (141526329): GPI-anchor transamidase subunit T [K05292]
Pig-u (141525609): GPI-anchor transamidase subunit U [K05293]

Modules complete in this genome
GPI-anchor remodeling (M00983)
